XMP biosynthesis via de novo pathway in Micractinium conductrix

Class: Purine metabolism. Proteins placed by automatic annotation (unreviewed entries).

Sub-pathway: XMP from IMP
Step 1 of 1: IMP dehydrogenase (EC 1.1.1.205). Genes: C2E20_7253 (A0A2P6V587)
  IMP + NAD(+) + H2O = XMP + NADH + H(+) [RHEA:11708]
